Tetrahydrofolate interconversion in Aquamicrobium lusatiense

Class: One-carbon metabolism. Proteins placed by automatic annotation (unreviewed entries).

Member: glycine hydroxymethyltransferase (EC 2.1.2.1); D-alanine 2-hydroxymethyltransferase (EC 2.1.2.7). Genes: glyA (HNR59_002536, A0A7W9S326), glyA (HNR59_003659, A0A7W9VXD5)
  (6R)-5,10-methylene-5,6,7,8-tetrahydrofolate + glycine + H2O = (6S)-5,6,7,8-tetrahydrofolate + L-serine [RHEA:15481]
  (6R)-5,10-methylene-5,6,7,8-tetrahydrofolate + D-alanine + H2O = 2-methylserine + (6S)-5,6,7,8-tetrahydrofolate [RHEA:10064]
Member: methylenetetrahydrofolate reductase (NADH) (EC 1.5.1.54); methylenetetrahydrofolate reductase [NAD(P)H] (EC 1.5.1.20). Genes: HNR59_002760 (A0A7W9S3P7)
  (6S)-5-methyl-5,6,7,8-tetrahydrofolate + NAD(+) = (6R)-5,10-methylene-5,6,7,8-tetrahydrofolate + NADH + H(+) [RHEA:19821]
Member: formate--tetrahydrofolate ligase (EC 6.3.4.3). Genes: fhs (HNR59_004177, A0A7W9VXK1)
  (6S)-5,6,7,8-tetrahydrofolate + formate + ATP = (6R)-10-formyltetrahydrofolate + ADP + phosphate [RHEA:20221]
Member: methylenetetrahydrofolate dehydrogenase (NADP(+)) (EC 1.5.1.5); methenyltetrahydrofolate cyclohydrolase (EC 3.5.4.9). Genes: folD (HNR59_000761, A0A7W9VU84), folD (HNR59_003678, A0A7W9VVV8)
  (6R)-5,10-methylene-5,6,7,8-tetrahydrofolate + NADP(+) = (6R)-5,10-methenyltetrahydrofolate + NADPH [RHEA:22812]
  (6R)-5,10-methenyltetrahydrofolate + H2O = (6R)-10-formyltetrahydrofolate + H(+) [RHEA:23700]
